Chromatin organisation > post-translational histone modification > histone lysine methylation > class-I histone methyltransferase activities > PRC2 histone methylation complex
Lotus japonicus, MapMan bin assignment (PLAZA 5.0)

Identifier: 12.3.3.2.1
Parent bin: Chromatin organisation > post-translational histone modification > histone lysine methylation > class-I histone methyltransferase activities
Child terms with annotated genes: Chromatin organisation > post-translational histone modification > histone lysine methylation > class-I histone methyltransferase activities > PRC2 histone methylation complex > VRN/FIS/EMF core subcomplexes (8); Chromatin organisation > post-translational histone modification > histone lysine methylation > class-I histone methyltransferase activities > PRC2 histone methylation complex > associated protein factors (17)

Chromatin organisation > post-translational histone modification > histone lysine methylation > class-I histone methyltransferase activities > PRC2 histone methylation complex > VRN/FIS/EMF core subcomplexes (8):
Lj3g0015514, Lj1g0020618, Lj2g0017750, Lj4g0023238, Lj5g0022168, Lj2g0003297, Lj5g0020955, Lj2g0004210

Chromatin organisation > post-translational histone modification > histone lysine methylation > class-I histone methyltransferase activities > PRC2 histone methylation complex > associated protein factors (17):
Lj3g0001136 Lj1g0028062 LjContig00222g0017614 Lj4g0009469 Lj1g0002342 Lj2g0009136 Lj3g0009108 Lj6g0000325 LjContig00408g0009762 Lj5g0020697 Lj4g0003268 Lj4g0023018 Lj2g0019460 Lj6g0006649 Lj2g0007105 Lj3g0016787 Lj4g0005827
